MapMan bin: Photosynthesis > photophosphorylation > photosystem II > photosynthetic acclimation > acclimation factor activities > light-responsive regulatory protein (SEP)
Species: Oryza brachyantha
Database: MapMan bin assignment (PLAZA 5.0)
Identifier: 1.1.1.5.5.3
Parent bin: Photosynthesis > photophosphorylation > photosystem II > photosynthetic acclimation > acclimation factor activities

Genes assigned to this bin (6):
- LOC102701537 (stress enhanced protein 2, chloroplastic)
- LOC102703435 (stress enhanced protein 1, chloroplastic-like)
- OB02G31010
- LOC102707432 (stress enhanced protein 1, chloroplastic-like)
- OB06G23310
- OB10G13370
